A KEGG organism pathway
Organism: Eriocheir sinensis (Chinese mitten crab) (Eukaryotes > Animals > other Arthropods > Crustaceans)
The steps and any description are KEGG's general ones. This genome's genes are matched to them by orthology.

Genes
126993439: hepatic lectin-like

This pathway is Virion - Human immunodeficiency virus - Eriocheir sinensis (Chinese mitten crab).
KEGG pathway esn03260
Class: Genetic Information Processing > Information processing in viruses
